D-glucarate degradation in Nonomuraea deserti

Class: Carbohydrate acid metabolism. Proteins placed by automatic annotation (unreviewed entries).

Sub-pathway: 2,5-dioxopentanoate from D-glucarate
Step 2 of 2: 5-dehydro-4-deoxyglucarate dehydratase (EC 4.2.1.41). Genes: kdgD (E1292_25375, A0A4R4VNJ4), E1292_10980 (A0A4R4VU39), E1292_16430 (A0A4V2YB03)
  5-dehydro-4-deoxy-D-glucarate + H(+) = 2,5-dioxopentanoate + CO2 + H2O [RHEA:24608]
